Carbohydrate-active enzymes of one genome, by CAZy family (locus or protein name [GenBank protein]).
Glycoside Hydrolases (GH) in 65 proteins; GlycosylTransferases (GT) in 40 proteins; Polysaccharide Lyases (PL) in 1 proteins; Carbohydrate Esterases (CE) in 5 proteins; Carbohydrate-Binding Modules (CBM) in 13 proteins

GH1 (8): D0899_08010 [AXS08171.1]; D0899_05625 [AXS07735.1]; D0899_04155 [AXS07455.1]; D0899_04575 [AXS07534.1]; D0899_11380 [AXS08779.1]; D0899_06715 [AXS07935.1]; D0899_18010 [AXS09990.1]; D0899_05535 [AXS07718.1]
GH2 (1): D0899_13355 [AXS09146.1]
GH3 (2): D0899_16445 [AXS09713.1]; D0899_08050 (BglX) [AXS08178.1]
GH4 (7): D0899_15425 [AXS09528.1]; D0899_00475 [AXS06767.1]; D0899_00105 [AXS06695.1]; D0899_12920 [AXS09065.1]; D0899_14625 [AXS09376.1]; D0899_24510 [AXS11157.1]; D0899_23760 [AXS11711.1]
GH5+CBM35 (1): D0899_05530 [AXS07717.1]
GH8 (2): D0899_01160 [AXS06892.1]; D0899_01200 [AXS06899.1]
GH13 (4): D0899_12050 [AXS08906.1]; D0899_23750 (TreC) [AXS11017.1]; D0899_00890 [AXS06844.1]; D0899_08875 [AXS08325.1]
GH18 (1): D0899_15600 [AXS09562.1]
GH19 (1): D0899_14915 [AXS09430.1]
GH23 (5): D0899_03815 [AXS07389.1]; D0899_06395 (MltF) [AXS07872.1]; D0899_09500 [AXS08438.1]; D0899_22590 [AXS11701.1]; D0899_24835 [AXS11218.1]
GH23+CBM50+CBM50 (1): D0899_21400 [AXS10597.1]
GH24 (2): D0899_17730 [AXS09937.1]; D0899_16085 [AXS09654.1]
GH31 (2): D0899_17985 [AXS09985.1]; D0899_00465 [AXS06765.1]
GH32 (2): D0899_19855 [AXS10314.1]; D0899_04515 [AXS11547.1]
GH33 (1): D0899_13240 [AXS09125.1]
GH36 (1): D0899_26100 [AXS11437.1]
GH37 (2): D0899_01270 (TreF) [AXS06912.1]; D0899_09510 [AXS08440.1]
GH42 (2): D0899_20310 [AXS10396.1]; D0899_23945 [AXS11055.1]
GH43 (1): D0899_21985 [AXS10700.1]
GH43+CBM91 (2): D0899_23305 [AXS10937.1]; D0899_03720 [AXS07373.1]
GH53 (1): D0899_20315 [AXS10397.1]
GH77 (1): D0899_01705 [AXS06997.1]
GH78 (1): D0899_11770 [AXS08854.1]
GH102 (1): D0899_05030 [AXS07621.1]
GH103 (1): D0899_05710 [AXS07752.1]
GH105 (1): D0899_09040 [AXS08353.1]
GH186 (2): D0899_16665 [AXS09754.1]; D0899_11470 [AXS08797.1]
GHnc (4): D0899_00900 [AXS06845.1]; D0899_12535 [AXS08995.1]; D0899_14440 (fragment) [AXS11623.1]; D0899_16490 (YceG) [AXS09722.1]
GT2 (10): D0899_00695 [AXS06807.1]; D0899_08445 [AXS08253.1]; D0899_00685 [AXS06805.1]; D0899_01390 [AXS06934.1]; D0899_01140 (BcsA) [AXS06888.1]; D0899_01190 [AXS06898.1]; D0899_16660 (MdoH) [AXS09753.1]; D0899_08360 [AXS08236.1]; D0899_24455 (PgaC) [AXS11147.1]; D0899_00760 [AXS06818.1]
GT4 (3): D0899_00705 [AXS06809.1]; D0899_08375 (fragment) [AXS08239.1]; D0899_00700 [AXS06808.1]
GT5 (1): D0899_01650 [AXS06986.1]
GT9 (5): D0899_00710 (RfaQ) [AXS06810.1]; D0899_00735 (RfaC) [AXS06813.1]; D0899_15700 [AXS09582.1]; D0899_00740 (RfaF) [AXS06814.1]; D0899_00720 (fragment) [AXS11523.1]
GT19 (1): D0899_21560 [AXS10619.1]
GT20 (1): D0899_09025 [AXS08350.1]
GT26 (1): D0899_25610 [AXS11349.1]
GT28 (1): D0899_22085 [AXS10720.1]
GT30 (1): D0899_00690 [AXS06806.1]
GT35 (2): D0899_01655 [AXS06987.1]; D0899_01700 [AXS06996.1]
GT51 (4): D0899_02620 [AXS07163.1]; D0899_01800 [AXS07014.1]; D0899_21720 [AXS10650.1]; D0899_06565 [AXS07905.1]
GT56 (1): D0899_25620 [AXS11351.1]
GT73 (1): D0899_00730 [AXS06812.1]
GT83 (1): D0899_01405 [AXS06937.1]
GT99+GT2+GTnc (1): D0899_08460 [AXS08256.1]
GT119 (2): D0899_22090 (FtsW) [AXS10721.1]; D0899_18985 (RodA) [AXS10156.1]
GT120 (1): D0899_25615 [AXS11350.1]
GT121 (1): D0899_00725 [AXS11524.1]
PL22 (1): D0899_04490 [AXS07518.1]
CE4 (1): D0899_12320 (PuuE) [AXS08958.1]
CE4+GH153 (1): D0899_24450 (PgaB) [AXS11717.1]
CE8 (1): D0899_18330 [AXS10052.1]
CE9 (1): D0899_18815 [AXS10132.1]
CE11 (1): D0899_22055 [AXS10714.1]
CBM34+GH13 (1): D0899_20760 [AXS10482.1]
CBM41+CBM48+GH13 (1): D0899_21740 (PulA) [AXS10653.1]
CBM48+GH13 (2): D0899_01640 (GlgX) [AXS06984.1]; D0899_01635 [AXS06983.1]
CBM50 (4): D0899_04230 [AXS07470.1]; D0899_05350 (NlpD) [AXS07682.1]; D0899_09130 (MepM) [AXS08371.1]; D0899_12680 (LysM) [AXS09022.1]

The entry described above is Klebsiella pneumoniae KSB1_7F-sc-2280268.